# Valine, leucine and isoleucine degradation - Thiohalobacter sp. COW1
KEGG pathway thic00280
Organism: Thiohalobacter sp. COW1 (Prokaryotes > Bacteria > other Gammaproteobacteria > Thiohalobacter)
Genes are placed on KEGG's reference pathway by orthology. The organism may not use every step.
Only part of this genome's gene assignments is listed here.
Class: Metabolism > Amino acid metabolism

## Reactions
- L-Leucine <=> 4-Methyl-2-oxopentanoate. L-Leucine + 2-Oxoglutarate <=> 4-Methyl-2-oxopentanoate + L-Glutamate (R01090, EC 2.6.1.42). Catalysed by branched-chain amino acid aminotransferase: ilvE (TspCOW1_20820).
- Enzyme N6-(dihydrolipoyl)lysine => Enzyme N6-(lipoyl)lysine. Enzyme N6-(dihydrolipoyl)lysine + NAD+ <=> Enzyme N6-(lipoyl)lysine + NADH + H+ (R07618, EC 1.8.1.4). Catalysed by dihydrolipoyl dehydrogenase: lpdG (TspCOW1_07710), TspCOW1_27510, TspCOW1_32580.
- 2-Methylbut-2-enoyl-CoA => (2S,3S)-3-Hydroxy-2-methylbutanoyl-CoA. (2S,3S)-3-Hydroxy-2-methylbutanoyl-CoA <=> 2-Methylbut-2-enoyl-CoA + H2O (R04204, EC 4.2.1.17). Catalysed by 3-hydroxyacyl-CoA dehydrogenase / enoyl-CoA hydratase / 3-hydroxybutyryl-CoA epimerase: yfcX (TspCOW1_07980).
- (2S,3S)-3-Hydroxy-2-methylbutanoyl-CoA <=> 2-Methylacetoacetyl-CoA. (2S,3S)-3-Hydroxy-2-methylbutanoyl-CoA + NAD+ <=> 2-Methylacetoacetyl-CoA + NADH + H+ (R04203, EC 1.1.1.35). Catalysed by 3-hydroxyacyl-CoA dehydrogenase / enoyl-CoA hydratase / 3-hydroxybutyryl-CoA epimerase: yfcX.
- Acetyl-CoA <=> Acetoacetyl-CoA. 2 Acetyl-CoA <=> CoA + Acetoacetyl-CoA (R00238, EC 2.3.1.9). Catalysed by acetyl-CoA C-acetyltransferase: TspCOW1_07970.
- 2-Methylprop-2-enoyl-CoA => (S)-3-Hydroxyisobutyryl-CoA. 2-Methylprop-2-enoyl-CoA + H2O <=> (S)-3-Hydroxyisobutyryl-CoA (R04224, EC 4.2.1.17). Catalysed by 3-hydroxyacyl-CoA dehydrogenase / enoyl-CoA hydratase / 3-hydroxybutyryl-CoA epimerase: yfcX.
- (S)-3-Hydroxyisobutyrate <=> (S)-Methylmalonate semialdehyde. (S)-3-Hydroxyisobutyrate + NAD+ <=> (S)-Methylmalonate semialdehyde + NADH + H+ (R05066, EC 1.1.1.31). Catalysed by 3-hydroxyisobutyrate dehydrogenase: TspCOW1_26180.
- 3-Methylcrotonyl-CoA <=> 3-Hydroxyisovaleryl-CoA. 3-Hydroxyisovaleryl-CoA <=> 3-Methylcrotonyl-CoA + H2O (R04137, EC 4.2.1.17). Catalysed by 3-hydroxyacyl-CoA dehydrogenase / enoyl-CoA hydratase / 3-hydroxybutyryl-CoA epimerase: yfcX.
- L-Valine <=> 3-Methyl-2-oxobutanoic acid. L-Valine + 2-Oxoglutarate <=> 3-Methyl-2-oxobutanoic acid + L-Glutamate (R01214, EC 2.6.1.42). Catalysed by branched-chain amino acid aminotransferase: ilvE.
- L-Isoleucine <=> (S)-3-Methyl-2-oxopentanoic acid. L-Isoleucine + 2-Oxoglutarate <=> (S)-3-Methyl-2-oxopentanoic acid + L-Glutamate (R02199, EC 2.6.1.42). Catalysed by branched-chain amino acid aminotransferase: ilvE.
